A KEGG organism pathway
Organism: Methylocella tundrae (Prokaryotes > Bacteria > Alphaproteobacteria > Methylocella)
Derived from the reference map by orthology, which does not show that the pathway is active here.

## Reactions
  L-Glutamate <=> Ammonia + 2-Oxoglutarate. L-Glutamate + NADP+ + H2O <=> 2-Oxoglutarate + Ammonia + NADPH + H+ (R00248, EC 1.4.1.13). Catalysed by glutamate synthase (NADPH) large chain: gltB (MTUNDRAET4_4228); glutamate synthase (NADPH) small chain: gltD (MTUNDRAET4_4227).
  L-Glutamine + 2-Oxoglutarate => L-Glutamate. 2 L-Glutamate + NADP+ <=> L-Glutamine + 2-Oxoglutarate + NADPH + H+ (R00114, EC 1.4.1.13). Catalysed by glutamate synthase (NADPH) large chain: gltB; glutamate synthase (NADPH) small chain: gltD.
  L-Glutamate => L-Glutamine. ATP + L-Glutamate + Ammonia <=> ADP + Orthophosphate + L-Glutamine (R00253, EC 6.3.1.2). Catalysed by glutamine synthetase: glnA (MTUNDRAET4_0863), glnT (MTUNDRAET4_2822), MTUNDRAET4_3084.
  L-Glutamine => Ammonia + L-Glutamate. L-Glutamine + H2O <=> L-Glutamate + Ammonia (R00256, EC 3.5.1.2, 6.3.5.5). Catalysed by carbamoyl-phosphate synthase large subunit: carB (MTUNDRAET4_1386); carbamoyl-phosphate synthase small subunit: carA (MTUNDRAET4_3512); phosphoribosylformylglycinamidine synthase subunit PurQ / glutaminase: purQ (MTUNDRAET4_0615).
  L-Glutamine => Carbamoyl phosphate. 2 ATP + L-Glutamine + HCO3- + H2O <=> 2 ADP + Orthophosphate + L-Glutamate + Carbamoyl phosphate (R00575, EC 6.3.5.5). Catalysed by carbamoyl-phosphate synthase large subunit: carB; carbamoyl-phosphate synthase small subunit: carA.
  L-Glutamine => 5-Phosphoribosylamine. 5-Phosphoribosylamine + Diphosphate + L-Glutamate <=> L-Glutamine + 5-Phospho-alpha-D-ribose 1-diphosphate + H2O (R01072, EC 2.4.2.14). Catalysed by amidophosphoribosyltransferase: purF (MTUNDRAET4_0849).
  (S)-1-Pyrroline-5-carboxylate <=> L-Glutamate. (S)-1-Pyrroline-5-carboxylate + NAD+ + 2 H2O <=> L-Glutamate + NADH + H+ (R00707, EC 1.2.1.88). Catalysed by RHH-type transcriptional regulator, proline utilization regulon repressor / proline dehydrogenase / delta 1-pyrroline-5-carboxylate dehydrogenase: MTUNDRAET4_3482.
  (S)-1-Pyrroline-5-carboxylate <=> L-Glutamate. (S)-1-Pyrroline-5-carboxylate + NADP+ + 2 H2O <=> L-Glutamate + NADPH + H+ (R00708, EC 1.2.1.88). Catalysed by RHH-type transcriptional regulator, proline utilization regulon repressor / proline dehydrogenase / delta 1-pyrroline-5-carboxylate dehydrogenase: MTUNDRAET4_3482.
  L-Alanine => Pyruvate. L-Alanine + Glyoxylate <=> Pyruvate + Glycine (R00369, EC 2.6.1.44). Catalysed by alanine-glyoxylate transaminase / serine-glyoxylate transaminase / serine-pyruvate transaminase: sgaA (MTUNDRAET4_3408).
  L-Aspartate <=> Oxaloacetate. L-Aspartate + 2-Oxoglutarate <=> Oxaloacetate + L-Glutamate (R00355, EC 2.6.1.1). Catalysed by aspartate aminotransferase: aspC (MTUNDRAET4_2366).
  L-Aspartate => Oxaloacetate. L-Aspartate + H2O + Oxygen <=> Oxaloacetate + Ammonia + Hydrogen peroxide (R00357, EC 1.4.3.16). Catalysed by L-aspartate oxidase: nadB (MTUNDRAET4_0435).
  L-Asparagine => L-Aspartate. L-Asparagine + H2O <=> L-Aspartate + Ammonia (R00485, EC 3.5.1.1). Catalysed by L-asparaginase: MTUNDRAET4_3930.
  L-Aspartate => Fumarate. L-Aspartate <=> Fumarate + Ammonia (R00490, EC 4.3.1.1). Catalysed by aspartate ammonia-lyase: aspA (MTUNDRAET4_0897).
  L-Aspartate => N6-(1,2-Dicarboxyethyl)-AMP. GTP + IMP + L-Aspartate <=> GDP + Orthophosphate + N6-(1,2-Dicarboxyethyl)-AMP (R01135, EC 6.3.4.4). Catalysed by adenylosuccinate synthase: purA (MTUNDRAET4_0823).
  N6-(1,2-Dicarboxyethyl)-AMP => Fumarate. N6-(1,2-Dicarboxyethyl)-AMP <=> Fumarate + AMP (R01083, EC 4.3.2.2). Catalysed by adenylosuccinate lyase: purB (MTUNDRAET4_0729).
  L-Aspartate => N-Carbamoyl-L-aspartate. Carbamoyl phosphate + L-Aspartate <=> Orthophosphate + N-Carbamoyl-L-aspartate (R01397, EC 2.1.3.2). Catalysed by aspartate carbamoyltransferase catalytic subunit: pyrB (MTUNDRAET4_4198).
  L-Aspartate => N-(L-Arginino)succinate. ATP + L-Citrulline + L-Aspartate <=> AMP + Diphosphate + N-(L-Arginino)succinate (R01954, EC 6.3.4.5). Catalysed by argininosuccinate synthase: argG (MTUNDRAET4_3919).
  N-(L-Arginino)succinate => Fumarate. N-(L-Arginino)succinate <=> Fumarate + L-Arginine (R01086, EC 4.3.2.1). Catalysed by argininosuccinate lyase: argH (MTUNDRAET4_0610).

Name of this pathway: Alanine, aspartate and glutamate metabolism - Methylocella tundrae
KEGG pathway mtun00250
Class: Metabolism > Amino acid metabolism
